Organism: Meyerozyma guilliermondii ATCC 6260. Proteins placed by automatic annotation (unreviewed entries).

Sub-pathway: thiamine diphosphate from thiamine
Step 1 of 1: thiamine diphosphokinase (EC 2.7.6.2). Genes: PGUG_02670 (A5DHB9)
  thiamine + ATP = thiamine diphosphate + AMP + H(+) [RHEA:11576]

Sub-pathway: thiamine phosphate from 4-amino-2-methyl-5-diphosphomethylpyrimidine and 4-methyl-5-(2-phosphoethyl)-thiazole
Step 1 of 1: thiamine phosphate synthase (EC 2.5.1.3); hydroxyethylthiazole kinase (EC 2.7.1.50). Genes: PGUG_04644 (A5DMZ3)
  2-[(2R,5Z)-2-carboxy-4-methylthiazol-5(2H)-ylidene]ethyl phosphate + 4-amino-2-methyl-5-(diphosphooxymethyl)pyrimidine + 2 H(+) = thiamine phosphate + CO2 + diphosphate [RHEA:47844]
  4-methyl-5-(2-phosphooxyethyl)-thiazole + 4-amino-2-methyl-5-(diphosphooxymethyl)pyrimidine + H(+) = thiamine phosphate + diphosphate [RHEA:22328]
  2-(2-carboxy-4-methylthiazol-5-yl)ethyl phosphate + 4-amino-2-methyl-5-(diphosphooxymethyl)pyrimidine + 2 H(+) = thiamine phosphate + CO2 + diphosphate [RHEA:47848]
  5-(2-hydroxyethyl)-4-methylthiazole + ATP = 4-methyl-5-(2-phosphooxyethyl)-thiazole + ADP + H(+) [RHEA:24212]

Not placed at a step:
Member. Genes: PGUG_02619 (A5DH68)
  N(6)-(pyridoxal phosphate)-L-lysyl-[4-amino-5-hydroxymethyl-2-methylpyrimidine phosphate synthase] + L-histidyl-[4-amino-5-hydroxymethyl-2-methylpyrimidine phosphate synthase] + 2 Fe(3+) + 4 H2O = L-lysyl-[4-amino-5-hydroxymethyl-2-methylpyrimidine phosphate synthase] + (2S)-2-amino-5-hydroxy-4-oxopentanoyl-[4-amino-5-hydroxymethyl-2-methylpyrimidine phosphate synthase] + 4-amino-2-methyl-5-(phosphooxymethyl)pyrimidine + 3-oxopropanoate + 2 Fe(2+) + 2 H(+) [RHEA:65756]

Pathway: thiamine diphosphate biosynthesis (cofactor biosynthesis) in Meyerozyma guilliermondii ATCC 6260.
